MapMan bin: Lipid metabolism > glycerolipid biosynthesis > phosphatidylethanolamine > mitochondrial phosphatidylserine decarboxylation pathway > membrane juxtaposition-dependent route > MICOS complex
Species: Lolium perenne
Database: MapMan bin assignment (PLAZA 5.0)
Identifier: 5.2.4.3.2.1
Parent bin: Lipid metabolism > glycerolipid biosynthesis > phosphatidylethanolamine > mitochondrial phosphatidylserine decarboxylation pathway > membrane juxtaposition-dependent route
Child terms with annotated genes: Lipid metabolism > glycerolipid biosynthesis > phosphatidylethanolamine > mitochondrial phosphatidylserine decarboxylation pathway > membrane juxtaposition-dependent route > MICOS complex > component Mic60 (1); Lipid metabolism > glycerolipid biosynthesis > phosphatidylethanolamine > mitochondrial phosphatidylserine decarboxylation pathway > membrane juxtaposition-dependent route > MICOS complex > component Mic10 (1); Lipid metabolism > glycerolipid biosynthesis > phosphatidylethanolamine > mitochondrial phosphatidylserine decarboxylation pathway > membrane juxtaposition-dependent route > MICOS complex > component DGS1 (2)

Lipid metabolism > glycerolipid biosynthesis > phosphatidylethanolamine > mitochondrial phosphatidylserine decarboxylation pathway > membrane juxtaposition-dependent route > MICOS complex > component Mic60 (1):
V3.Lp_chr2_0G22392

Lipid metabolism > glycerolipid biosynthesis > phosphatidylethanolamine > mitochondrial phosphatidylserine decarboxylation pathway > membrane juxtaposition-dependent route > MICOS complex > component Mic10 (1):
V3.Lp_chr4_0G1582

Lipid metabolism > glycerolipid biosynthesis > phosphatidylethanolamine > mitochondrial phosphatidylserine decarboxylation pathway > membrane juxtaposition-dependent route > MICOS complex > component DGS1 (2):
- V3.Lp_chr4_0G18330
- V3.Lp_chr4_0G18348
